Pathway: Galactose metabolism - Aeromonas veronii B565
KEGG pathway avr00052
Organism: Aeromonas veronii B565 (Prokaryotes > Bacteria > other Gammaproteobacteria > Aeromonas)
Genes are placed on KEGG's reference pathway by orthology. The organism may not use every step.
Class: Metabolism > Carbohydrate metabolism

Galactose degradation, Leloir pathway, galactose => alpha-D-glucose-1P (module M00632, complete in this genome):
1. D-Galactose <=> alpha-D-Galactose (R10619, EC 5.1.3.3). Catalysed by aldose 1-epimerase: B565_0106.
2. alpha-D-Galactose => alpha-D-Galactose 1-phosphate. ATP + alpha-D-Galactose <=> ADP + alpha-D-Galactose 1-phosphate (R01092, EC 2.7.1.6). Catalysed by galactokinase: B565_0107.
3. alpha-D-Galactose 1-phosphate + UDP-glucose <=> UDP-alpha-D-galactose + D-Glucose 1-phosphate. UDP-glucose + alpha-D-Galactose 1-phosphate <=> D-Glucose 1-phosphate + UDP-alpha-D-galactose (R00955, EC 2.7.7.12). Catalysed by UDPglucose--hexose-1-phosphate uridylyltransferase: B565_0108.
4. UDP-alpha-D-galactose <=> UDP-glucose. UDP-glucose <=> UDP-alpha-D-galactose (R00291, EC 5.1.3.2). Catalysed by UDP-glucose 4-epimerase: B565_0109, B565_0679.

Further reactions:
* D-Tagatose 6-phosphate <=> D-Tagatose 1,6-bisphosphate. D-Tagatose 6-phosphate + ATP <=> D-Tagatose 1,6-bisphosphate + ADP (R03236, EC 2.7.1.11). Catalysed by 6-phosphofructokinase 1: B565_1833.
* D-Tagatose 1,6-bisphosphate <=> Glycerone phosphate + D-Glyceraldehyde 3-phosphate (R01069, EC 4.1.2.40). Catalysed by tagatose 1,6-diphosphate aldolase GatY/KbaY: B565_0786; D-tagatose-1,6-bisphosphate aldolase subunit GatZ/KbaZ: B565_0793.
* D-Tagatose 6-phosphate <=> D-Tagatose 1,6-bisphosphate. CTP + D-Tagatose 6-phosphate <=> CDP + D-Tagatose 1,6-bisphosphate (R03237, EC 2.7.1.11). Catalysed by 6-phosphofructokinase 1: B565_1833.
* D-Tagatose 6-phosphate <=> D-Tagatose 1,6-bisphosphate. UTP + D-Tagatose 6-phosphate <=> UDP + D-Tagatose 1,6-bisphosphate (R03238, EC 2.7.1.11). Catalysed by 6-phosphofructokinase 1: B565_1833.
* D-Tagatose 6-phosphate <=> D-Tagatose 1,6-bisphosphate. ITP + D-Tagatose 6-phosphate <=> IDP + D-Tagatose 1,6-bisphosphate (R03239, EC 2.7.1.11). Catalysed by 6-phosphofructokinase 1: B565_1833.
* Lactose => alpha-D-Glucose + D-Galactose. Lactose + H2O <=> alpha-D-Glucose + D-Galactose (R01678, EC 3.2.1.23). Catalysed by beta-galactosidase: B565_0111; evolved beta-galactosidase subunit alpha: B565_3868; evolved beta-galactosidase subunit beta: Evolved beta-D-galactosidase (B565_3867).
* alpha-D-Glucose <=> alpha-D-Glucose 6-phosphate. ATP + alpha-D-Glucose <=> ADP + alpha-D-Glucose 6-phosphate (R01786, EC 2.7.1.2). Catalysed by glucokinase: B565_1092.
* Galactan => D-Galactose. Galactan + H2O <=> D-Galactose + Galactan (R01105, EC 3.2.1.23). Catalysed by beta-galactosidase: B565_0111.
* alpha-D-Galactosyl-(1->3)-1D-myo-inositol <=> D-Galactose + myo-Inositol. alpha-D-Galactosyl-(1->3)-1D-myo-inositol + H2O <=> myo-Inositol + D-Galactose (R01194, EC 3.2.1.22). Catalysed by alpha-galactosidase: B565_2089.
* Raffinose => Sucrose. Raffinose + H2O <=> D-Galactose + Sucrose (R01103, EC 3.2.1.22). Catalysed by alpha-galactosidase: B565_2089.
* Sucrose => D-Glucose + D-Fructose. Sucrose + H2O <=> D-Fructose + D-Glucose (R00801, EC 3.2.1.20, 3.2.1.26). Catalysed by alpha-glucosidase: B565_0120; beta-fructofuranosidase: B565_2758.
* Raffinose => Melibiose. Raffinose + H2O <=> Melibiose + D-Fructose (R02410, EC 3.2.1.26). Catalysed by beta-fructofuranosidase: B565_2758.
* Melibiose => D-Galactose + D-Glucose. Melibiose + H2O <=> D-Galactose + D-Glucose (R01101, EC 3.2.1.22). Catalysed by alpha-galactosidase: B565_2089.
* Stachyose => D-Galactose + Raffinose. Stachyose + H2O <=> Raffinose + D-Galactose (R03634, EC 3.2.1.22). Catalysed by alpha-galactosidase: B565_2089.
* Stachyose => D-Gal alpha 1->6D-Gal alpha 1->6D-Glucose. Stachyose + H2O <=> D-Gal alpha 1->6D-Gal alpha 1->6D-Glucose + D-Fructose (R03635, EC 3.2.1.26). Catalysed by beta-fructofuranosidase: B565_2758.
* D-Gal alpha 1->6D-Gal alpha 1->6D-Glucose => Melibiose + D-Galactose. D-Gal alpha 1->6D-Gal alpha 1->6D-Glucose + H2O <=> D-Galactose + Melibiose (R05549, EC 3.2.1.22). Catalysed by alpha-galactosidase: B565_2089.
* D-Glucose 1-phosphate <=> UDP-glucose. UTP + D-Glucose 1-phosphate <=> Diphosphate + UDP-glucose (R00289, EC 2.7.7.9). Catalysed by UTP--glucose-1-phosphate uridylyltransferase: B565_1535, B565_3350.
* D-Glucose 1-phosphate <=> alpha-D-Glucose 6-phosphate (R00959, EC 5.4.2.2). Catalysed by phosphoglucomutase: B565_2659.
* 3-beta-D-Galactosyl-sn-glycerol <=> Glycerol + D-Galactose. 3-beta-D-Galactosyl-sn-glycerol + H2O <=> D-Galactose + Glycerol (R01104, EC 3.2.1.22). Catalysed by alpha-galactosidase: B565_2089.
* Epimelibiose <=> D-Mannose + D-Galactose. Epimelibiose + H2O <=> D-Mannose + D-Galactose (R01329, EC 3.2.1.22). Catalysed by alpha-galactosidase: B565_2089.
* Melibiitol <=> D-Sorbitol + D-Galactose. Melibiitol + H2O <=> D-Sorbitol + D-Galactose (R02926, EC 3.2.1.22). Catalysed by alpha-galactosidase: B565_2089.
* N-Acetyl-D-galactosamine => N-Acetyl-D-galactosamine 6-phosphate. N-Acetyl-D-galactosamine + Protein N(pi)-phospho-L-histidine <=> N-Acetyl-D-galactosamine 6-phosphate + Protein histidine (R08366, EC 2.7.1.-). Catalysed by N-acetylgalactosamine PTS system EIIA component: B565_0788; N-acetylgalactosamine PTS system EIIB component: B565_0791; N-acetylgalactosamine PTS system EIIC component: B565_0790; N-acetylgalactosamine PTS system EIID component: B565_0789.
* N-Acetyl-D-galactosamine 6-phosphate => D-Galactosamine 6-phosphate. N-Acetyl-D-galactosamine 6-phosphate + H2O <=> D-Galactosamine 6-phosphate + Acetate (R05168, EC 3.5.1.-). Catalysed by N-acetylgalactosamine-6-phosphate deacetylase: B565_0787.
* D-Galactosamine 6-phosphate => D-Tagatose 6-phosphate. D-Galactosamine 6-phosphate + H2O <=> D-Tagatose 6-phosphate + Ammonia (R08365, EC 3.5.99.-). Catalysed by D-galactosamine 6-phosphate deaminase/isomerase: B565_0792.
* D-Galactosamine => D-Galactosamine 6-phosphate. D-Galactosamine + Protein N(pi)-phospho-L-histidine <=> D-Galactosamine 6-phosphate + Protein histidine (R08367, EC 2.7.1.-). Catalysed by N-acetylgalactosamine PTS system EIIA component: B565_0788.

Compounds on the reference map, across all species:
UDP-glucose; D-Glucose; UDP-alpha-D-galactose; D-Fructose 6-phosphate; Sucrose; D-Fructose; D-Glucose 1-phosphate; Glycerone phosphate; Glycerol; D-Glyceraldehyde 3-phosphate; D-Galactose; myo-Inositol; D-Mannose; Lactose; alpha-D-Glucose; alpha-D-Galactose 1-phosphate; Raffinose; D-Glyceraldehyde; alpha-D-Glucose 6-phosphate; D-Sorbitol; D-Tagatose; D-Galactonate; alpha-D-Galactose; D-Tagatose 6-phosphate; D-Galactose 6-phosphate; N-Acetyl-D-galactosamine; 2-Dehydro-3-deoxy-D-galactonate; alpha-D-Galactosyl-(1->3)-1D-myo-inositol; 2-Dehydro-3-deoxy-6-phospho-D-galactonate; Stachyose; Galactitol; D-Galactosamine; D-Galactono-1,5-lactone; D-Galactono-1,4-lactone; UDP-alpha-D-galactofuranose; D-Tagatose 1,6-bisphosphate; Lactose 6'-phosphate; Melibiitol; Epimelibiose; 3-beta-D-Galactosyl-sn-glycerol; Melibiose; D-Gal alpha 1->6D-Gal alpha 1->6D-Glucose; Galactan; Galactitol 1-phosphate; N-Acetyl-D-galactosamine 6-phosphate; D-Galactosamine 6-phosphate

Modules complete in this genome:
* Galactose degradation, Leloir pathway, galactose => alpha-D-glucose-1P (M00632)
* UDP-Gal biosynthesis, Gal => UDP-Gal (M00554)

Related pathways:
* Glycolysis / Gluconeogenesis; Pentose phosphate pathway; Pentose and glucuronate interconversions; Fructose and mannose metabolism; Amino sugar and nucleotide sugar metabolism
